poly(ribitol phosphate) wall teichoic acid biosynthesis I (B. subtilis) in Laminaria digitata
Subsystem of phaeogem Laminaria digitata MALE, a genome-scale metabolic model of Laminaria digitata. It holds 4 reactions and 17 genes.

1. CTP:sn-glycerol-3-phosphate cytidylyltransferase
   sn-glycerol 3-phosphate + CTP + H+ → CDP-glycerol + diphosphate  (cytosol)
   Genes: L_digitata_M_contig119167_1_1 and L_digitata_M_contig59150_1_1 and L_digitata_M_contig68759_1_1 and L_digitata_M_contig110086_1_1

2. CTP:D-ribitol-5-phosphate cytidylyltransferase
   CTP + D-ribitol 5-phosphate + H+ → CDP-ribitol + diphosphate  (cytosol)
   Genes: L_digitata_M_contig101285_1_1 and L_digitata_M_contig139058_2_1

3. UDP-N-acetylglucosamine:undecaprenylphosphate N-acetylglucosamine -1-phosphate transferase
   UDP-N-acetyl-α-D-glucosamine + di-trans,octa-cis-undecaprenyl phosphate → α-D-GlcNAc-PP-Und + UMP  (cytosol)
   Genes: (L_digitata_M_contig57415_1_1 and L_digitata_M_contig127030_1_1) or (L_digitata_M_contig71501_1_1) or (L_digitata_M_contig116578_1_1)

4. UDP-N-acetylglucosamine 2-epimerase
   UDP-N-acetyl-α-D-glucosamine ⇌ UDP-N-acetyl-α-D-mannosamine  (cytosol)
   Genes: (L_digitata_M_contig131474_1_1 and L_digitata_M_contig90783_1_1 and L_digitata_M_contig33496_1_1 and L_digitata_M_contig148396_1_1) or (L_digitata_M_contig131474_1_1 and L_digitata_M_contig90783_1_1 and L_digitata_M_contig148396_1_1) or (L_digitata_M_contig33496_1_1) or (L_digitata_M_contig141275_1_1 and L_digitata_M_contig117492_1_1) or (L_digitata_M_contig153786_1_1)